Fatty acid biosynthesis in Arenimonas metalli CF5-1

Class: Lipid metabolism. Proteins placed by automatic annotation (unreviewed entries).

Member: enoyl-[acyl-carrier-protein] reductase (NADH) (EC 1.3.1.9). Genes: N787_07910 (A0A091BTK1)
  a 2,3-saturated acyl-[ACP] + NAD(+) = a (2E)-enoyl-[ACP] + NADH + H(+) [RHEA:10240]
Member: beta-ketoacyl-[acyl-carrier-protein] synthase III (EC 2.3.1.180). Genes: fabH (N787_08080, A0A091B4I8)
  malonyl-[ACP] + acetyl-CoA + H(+) = 3-oxobutanoyl-[ACP] + CO2 + CoA [RHEA:12080]
Member: 3-hydroxyacyl-[acyl-carrier-protein] dehydratase (EC 4.2.1.59); trans-2-decenoyl-[acyl-carrier-protein] isomerase (EC 5.3.3.14). Genes: fabA (N787_07140, A0A091B5S3)
  a (3R)-hydroxyacyl-[ACP] = a (2E)-enoyl-[ACP] + H2O [RHEA:13097]
  (3R)-hydroxydecanoyl-[ACP] = (2E)-decenoyl-[ACP] + H2O [RHEA:41860]
  (2E)-decenoyl-[ACP] = (3Z)-decenoyl-[ACP] [RHEA:23568]
Member: 3-oxoacyl-[acyl-carrier-protein] reductase (EC 1.1.1.100). Genes: N787_08095 (A0A091B721)
  a (3R)-hydroxyacyl-[ACP] + NADP(+) = a 3-oxoacyl-[ACP] + NADPH + H(+) [RHEA:17397]
Member: beta-ketoacyl-[acyl-carrier-protein] synthase I (EC 2.3.1.41); beta-ketoacyl-[acyl-carrier-protein] synthase II (EC 2.3.1.179). Genes: N787_08105 (A0A091B4J3)
  a fatty acyl-[ACP] + malonyl-[ACP] + H(+) = a 3-oxoacyl-[ACP] + holo-[ACP] + CO2 [RHEA:22836]
  (9Z)-hexadecenoyl-[ACP] + malonyl-[ACP] + H(+) = 3-oxo-(11Z)-octadecenoyl-[ACP] + holo-[ACP] + CO2 [RHEA:55040]
Other members. Genes: N787_12700 (A0A091B1J0), N787_02045 (A0A091B3C9), N787_02060 (A0A091B5W8), acpP (N787_02115, A0A091B6J5), acpP (N787_08100, A0A091B7P6)
